D-glycero-D-manno-heptose 7-phosphate biosynthesis in Polynucleobacter aenigmaticus

Class: Carbohydrate biosynthesis. Proteins placed by automatic annotation (unreviewed entries).

Sub-pathway: D-glycero-alpha-D-manno-heptose 7-phosphate and D-glycero-beta-D-manno-heptose 7-phosphate from sedoheptulose 7-phosphate
Step 1 of 1: D-sedoheptulose-7-phosphate isomerase (EC 5.3.1.28). Genes: gmhA (CBI30_02010, A0A254Q2H4)
  2 D-sedoheptulose 7-phosphate = D-glycero-alpha-D-manno-heptose 7-phosphate + D-glycero-beta-D-manno-heptose 7-phosphate [RHEA:27489]
